Cell cycle organisation > organellar DNA replication > DNA recombination > Holliday junction resolvase (MOC1)
Hordeum vulgare, MapMan bin assignment (PLAZA 5.0)

Identifier: 13.5.7.3
Parent bin: Cell cycle organisation > organellar DNA replication > DNA recombination

Genes assigned to this bin (1):
- Horvu_MOREX_3H01G247800
